Subunit: CEPT1
Organism: Homo sapiens

Predicted complexes listed under this subunit:
1. SSR3, CEPT1 [hu.MAP3]
2. SLC33A1, LMAN1, MACO1, ST7, LRP12, CEPT1 [hu.MAP2]